AGORA2 Oceanobacillus jeddahense S5: Terpenoid backbone biosynthesis
Organism: Oceanobacillus jeddahense S5
5 reactions and 4 genes.
Reactions are grouped by the subsystem they have in other AGORA2 strains.

- 4-(cytidine 5-diphospho)-2-C-methyl-D-erythritol + ATP → 2-phospho-4-(cytidine 5-diphospho)-2-C-methyl-D-erythritol + ADP + H+ in the cytoplasm. 4-(cytidine 5-diphospho)-2-C-methyl-D-erythritol kinase (EC 2.7.1.148), encoded by BN986_RS00220.
- 2-trans,6-trans,10-trans-geranylgeranyl diphosphate(3-) + Isopentenyl diphosphate → all-trans-Pentaprenyl diphosphate + Diphosphate in the cytoplasm. geranylgeranyltranstransferase (EC 2.5.1.81), encoded by BN986_RS07320 or BN986_RS14665 or BN986_RS14675.
- Isopentenyl diphosphate + all-trans-Pentaprenyl diphosphate → all-trans-Hexaprenyl diphosphate + Diphosphate in the cytoplasm. trans-pentaprenyltranstransferase (EC 2.5.1.90), encoded by BN986_RS07320 or BN986_RS14665 or BN986_RS14675.
- all-trans-Hexaprenyl diphosphate + Isopentenyl diphosphate → all-trans-Heptaprenyl diphosphate + Diphosphate in the cytoplasm. trans-hexaprenyltranstransferase (EC 2.5.1.30), encoded by BN986_RS07320 or (BN986_RS14675 and BN986_RS14665).
- all-trans-Heptaprenyl diphosphate + Isopentenyl diphosphate → all-trans-Octaprenyl diphosphate + Diphosphate in the cytoplasm. all-trans-Heptaprenyltransferase (EC 2.5.1.90), encoded by BN986_RS07320.